Organism: Berryella wangjianweii. Proteins placed by automatic annotation (unreviewed entries).

Other members. Genes: accB (HLV38_06690, A0A6M8J2J2), accB (HLV38_05830, A0A6M8J4X8)

Pathway: fatty acid biosynthesis (lipid metabolism) in Berryella wangjianweii.
